Organism: Oceanidesulfovibrio indonesiensis. Proteins placed by automatic annotation (unreviewed entries).

Member: pyruvate, water dikinase (EC 2.7.9.2). Genes: DPQ33_17060 (A0A7M3MAB7), DPQ33_17090 (A0A7M3MAE8), DPQ33_12490 (A0A7M3MD26), DPQ33_07225 (A0A7M3MFK6), DPQ33_07625 (A0A7M3MFS9), DPQ33_06250 (A0A7M3MHD6), DPQ33_04275 (A0A7M3MHQ1)
  pyruvate + ATP + H2O = phosphoenolpyruvate + AMP + phosphate + 2 H(+) [RHEA:11364]
Member: glucose-6-phosphate isomerase (EC 5.3.1.9). Genes: pgi (DPQ33_03980, A0A7M3MIJ4)
  alpha-D-glucose 6-phosphate = beta-D-fructose 6-phosphate [RHEA:11816]
Member: triose-phosphate isomerase (EC 5.3.1.1). Genes: tpiA (DPQ33_14805, A0A7M3MBR1)
  D-glyceraldehyde 3-phosphate = dihydroxyacetone phosphate [RHEA:18585]
Member: phosphoenolpyruvate carboxykinase (ATP) (EC 4.1.1.49). Genes: DPQ33_01525 (A0A7M3MJE8)
  oxaloacetate + ATP = phosphoenolpyruvate + ADP + CO2 [RHEA:18617]

Pathway: gluconeogenesis (carbohydrate biosynthesis) in Oceanidesulfovibrio indonesiensis.
